A KEGG organism pathway
Organism: Lachnoanaerobaculum umeaense (Prokaryotes > Bacteria > Clostridia > Lachnoanaerobaculum)
Projected from a reference pathway through KEGG orthologs, so not all of it need apply to this organism.

[Genes]
D4A81_03935: phosphopyruvate hydratase [K01689; EC 4.2.1.11]
D4A81_06535: polyribonucleotide nucleotidyltransferase [K00962; EC 2.7.7.8]
rnr (D4A81_03915): ribonuclease R [K12573; EC 3.1.13.1]
D4A81_01930: RecQ family ATP-dependent DNA helicase [K03654; EC 5.6.2.4]
D4A81_05470: transcription termination factor Rho [K03628]
rny (D4A81_00930): ribonuclease Y [K18682; EC 3.1.-.-]
D4A81_02700: ribonuclease J [K12574; EC 3.1.-.-]
pfkA (D4A81_13000): 6-phosphofructokinase [K00850; EC 2.7.1.11]
dnaK (D4A81_12815): molecular chaperone DnaK [K04043]
groL (D4A81_00155): chaperonin GroEL [K04077; EC 5.6.1.7]
D4A81_05755: RNA degradosome polyphosphate kinase [K00937; EC 2.7.4.1]

Name of this pathway: RNA degradation - Lachnoanaerobaculum umeaense
KEGG pathway lua03018
Class: Genetic Information Processing > Folding, sorting and degradation
